One subsystem of AGORA2 Bulleidia extructa W1219, a genome-scale metabolic model of Bulleidia extructa W1219, version 2.01: 25 reactions and 25 genes.

reaction | equation | compartment | EC | gene rule | PMID
alcohol dehydrogenase (ethanol) | Ethanol + Nicotinamide adenine dinucleotide <=> Acetaldehyde + proton + Nicotinamide adenine dinucleotide - reduced | cytosol | 1.1.1.1, 1.1.1.71 | (g.2936.peg.1127 or g.2936.peg.1107) or (g.2936.peg.1127 or g.2936.peg.1107) | -
Enolase | D-Glycerate 2-phosphate <=> Water + Phosphoenolpyruvate | cytosol | 4.2.1.11 | 679192.3.214_3.peg | -
Pyruvate Kinase | ADP + proton + Phosphoenolpyruvate => ATP + Pyruvate | cytosol | 2.7.1.40 | 679192.3.796_36.peg | -
L-Lactate Dehydrogenase | L-lactate + Nicotinamide adenine dinucleotide <=> proton + Nicotinamide adenine dinucleotide - reduced + Pyruvate | cytosol | 1.1.1.27 | g.2936.peg.228 or g.2936.peg.228 | -
Pyruvate,phosphate dikinase. | ATP + hydrogenphosphate + Pyruvate => AMP + proton + Phosphoenolpyruvate + Diphosphate | cytosol | 2.7.9.1 | g.2936.peg.1321 | -
fructose-1-phosphate kinase | ATP + D-Fructose 1-phosphate => ADP + D-Fructose 1,6-bisphosphate + proton | cytosol | 2.7.1.56 | 679192.3.peg.965 | -
Fructose-Bisphosphate Aldolase | D-Fructose 1,6-bisphosphate <=> Dihydroxyacetone phosphate + Glyceraldehyde 3-phosphate | cytosol | 4.1.2.13 | 679192.3.59_5.peg or 679192.3.669_4.peg | -
Triose-Phosphate Isomerase | Dihydroxyacetone phosphate <=> Glyceraldehyde 3-phosphate | cytosol | 5.3.1.1 | 679192.3.215_45.peg | -
Glyceraldehyde-3-Phosphate Dehydrogenase | Glyceraldehyde 3-phosphate + Nicotinamide adenine dinucleotide + hydrogenphosphate <=> 3-Phospho-D-glyceroyl phosphate + proton + Nicotinamide adenine dinucleotide - reduced | cytosol | 1.2.1.12, 1.2.1.59 | - | -
Acylphosphatase | 3-Phospho-D-glyceroyl phosphate + Water => 3-Phospho-D-glycerate + proton + hydrogenphosphate | cytosol | 3.6.1.7 | g.2936.peg.1255 | -
Phosphoglycerate Kinase | 3-Phospho-D-glycerate + ATP <=> 3-Phospho-D-glyceroyl phosphate + ADP | cytosol | 2.7.2.3 | 679192.3.216_30.peg | -
Diphosphoglyceromutase | 3-Phospho-D-glyceroyl phosphate <=> 2,3-bisphosphonato-D-glycerate(5-) + proton | cytosol | 5.4.2.4 | g.2936.peg.162 | -
Phosphoglycerate Mutase | D-Glycerate 2-phosphate <=> 3-Phospho-D-glycerate | cytosol | 5.4.2.1, 5.4.2.11, 5.4.2.12 | 679192.3.286_33.peg | -
fructose-1-phosphatase | D-Fructose 1-phosphate + Water => D-Fructose + hydrogenphosphate | cytosol | - | g.2936.peg.1303 | -
glucose-1-phosphate adenylyltransferase | ATP + D-Glucose 1-phosphate + proton => ADP alpha-D-glucoside(2-) + Diphosphate | cytosol | 2.7.7.27 | g.2936.peg.520 and g.2936.peg.990 | -
Hexokinase (D-Glucose:ATP) | ATP + D-glucose => ADP + D-Glucose 6-phosphate + proton | cytosol | 2.7.1.1, 2.7.1.2 | g.2936.peg.1088 | -
alpha-D-Glucose 6-phosphate ketol-isomerase | D-Glucose 6-phosphate <=> beta-D-glucose 6-phosphate | cytosol | 5.3.1.9 | g.2936.peg.1169 | -
beta-D-Glucose 6-phosphate ketol-isomerase | beta-D-glucose 6-phosphate <=> D-Fructose 6-phosphate | cytosol | 5.3.1.9 | g.2936.peg.1169 | -
Phosphofructokinase | ATP + D-Fructose 6-phosphate => ADP + D-Fructose 1,6-bisphosphate + proton | cytosol | 2.7.1.11 | 679192.3.797_22.peg | -
Pyrophosphate--fructose 6-phosphate 1-phosphotransferase, beta subunit (EC 2.7.1.90) | D-Fructose 6-phosphate + Diphosphate => D-Fructose 1,6-bisphosphate + proton + hydrogenphosphate | cytosol | 2.7.1.90 | 679192.3.687_26.peg | -
Glucose-6-Phosphate Isomerase | D-Glucose 6-phosphate <=> D-Fructose 6-phosphate | cytosol | 5.3.1.9 | 679192.3.702_27.peg | -
phosphoglucomutase | beta D-Glucose 1-phosphate <=> beta-D-glucose 6-phosphate | cytosol | 5.4.2.2 | g.2936.peg.106 or g.2936.peg.106 | -
Phosphoglucomutase | D-Glucose 1-phosphate <=> D-Glucose 6-phosphate | cytosol | 5.4.2.2, 5.4.2.5, 5.4.2.8 | g.2936.peg.106 | -
ATPD-glucose 6-phosphotransferase | ATP + beta D-glucose => ADP + beta-D-glucose 6-phosphate + proton | cytosol | 2.7.1.1 | g.2936.peg.1088 | -
Phosphofructokinase | ATP + D-Tagatose 6-phosphate => ADP + proton + D-Tagatose 1,6-biphosphate | cytosol | 2.7.1.11 | (unknown gene and g.2936.peg.1090) or g.2936.peg.1029 | -

Genes: g.2936.peg.1255, g.2936.peg.1127, g.2936.peg.1107, g.2936.peg.162, 679192.3.214_3.peg, 679192.3.59_5.peg, 679192.3.669_4.peg, 679192.3.peg.965, g.2936.peg.1303, g.2936.peg.1169, g.2936.peg.520, g.2936.peg.990, g.2936.peg.1088, g.2936.peg.228, 679192.3.797_22.peg, 679192.3.687_26.peg, g.2936.peg.1090, g.2936.peg.1029, 679192.3.702_27.peg, 679192.3.216_30.peg, 679192.3.286_33.peg, g.2936.peg.106, g.2936.peg.1321, 679192.3.796_36.peg, 679192.3.215_45.peg

Subsystem: Glycolysis/gluconeogenesis